MapMan bin: Multi-process regulation > SnRK1-kinase regulatory system
Species: Dioscorea dumetorum
Database: MapMan bin assignment (PLAZA 5.0)
Identifier: 27.3
Parent bin: Multi-process regulation
Child terms with annotated genes: Multi-process regulation > SnRK1-kinase regulatory system > SnRK1 protein kinase complex (22); Multi-process regulation > SnRK1-kinase regulatory system > SnRK1-activating protein kinase (GRIK) (1); Multi-process regulation > SnRK1-kinase regulatory system > SnRK1-interacting factor (FLZ) (20)

Multi-process regulation > SnRK1-kinase regulatory system > SnRK1 protein kinase complex (22):
DDU049G0413, DDU059G0034, DDU063G0026, DDU256G0638, DDU272G0007, DDU272G0424, DDU274G0491, DDU323G0021, DDU329G0012, DDU358G0034, DDU611G0006, DDU612G0078, DDU613G0443, DDU613G0567, DDU689G0024, DDU689G0278, DDU695G0010, DDU758G0021, DDU767G0003, DDU828G0018, DDU879G0050, DDU904G0003

Multi-process regulation > SnRK1-kinase regulatory system > SnRK1-activating protein kinase (GRIK) (1):
DDU049G0148

Multi-process regulation > SnRK1-kinase regulatory system > SnRK1-interacting factor (FLZ) (20):
- DDU270G0013
- DDU643G0135
- DDU426G0003
- DDU274G0567
- DDU550G0551
- DDU556G1069
- DDU157G0013
- DDU757G0010
- DDU500G0148
- DDU857G0020
- DDU550G0365
- DDU500G0383
- DDU049G0581
- DDU506G0243
- DDU539G0097
- DDU444G0020
- DDU403G0002
- DDU509G0010
- DDU801G0446
- DDU693G0494
